Protoheme biosynthesis in Paracoccus alcaliphilus

Class: Porphyrin-containing compound metabolism. Proteins placed by automatic annotation (unreviewed entries).

Sub-pathway: protoheme from protoporphyrin-IX
Step 1 of 1: protoporphyrin ferrochelatase (EC 4.98.1.1); coproporphyrin ferrochelatase (EC 4.99.1.9). Genes: hemH (SAMN04489859_100436, A0A1H8FG24)
  heme b + 2 H(+) = protoporphyrin IX + Fe(2+) [RHEA:22584]
  Fe-coproporphyrin III + 2 H(+) = coproporphyrin III + Fe(2+) [RHEA:49572]
